Sterol Biosynthesis in Chryseobacterium caeni DSM 17710
Subsystem of EMBL GEMs Chryseobacterium caeni DSM 17710, a genome-scale metabolic model of Chryseobacterium caeni DSM 17710. It holds 3 reactions and 1 gene.
The model file names no subsystems; reactions are grouped by the subsystem or pathway that their identifiers have in BiGG, VMH, KEGG or MetaCyc, so a group may be only a fragment of its pathway.

- ATP + R Mevalonate => ADP + H+ + R 5 Phosphomevalonate in the cytosol. Mevalonate kinase  atp (EC 2.7.1.36), no gene assigned.
- ATP + R 5 Phosphomevalonate => ADP + R 5 Diphosphomevalonate in the cytosol. Phosphomevalonate kinase (EC 2.7.4.2), no gene assigned.
- ATP + R 5 Diphosphomevalonate => ADP + CO2 + Isopentenyl diphosphate + Phosphate in the cytosol. Diphosphomevalonate decarboxylase (EC 4.1.1.33), encoded by WP_027382700.1.